Organism: Actinophytocola oryzae. Proteins placed by automatic annotation (unreviewed entries).

Sub-pathway: lipid IV(A) from (3R)-3-hydroxytetradecanoyl-[acyl-carrier-protein] and UDP-N-acetyl-alpha-D-glucosamine
Step 2 of 6: UDP-3-O-acyl-N-acetylglucosamine deacetylase (EC 3.5.1.108). Genes: CLV71_101597 (A0A4R7W545)
  a UDP-3-O-[(3R)-3-hydroxyacyl]-N-acetyl-alpha-D-glucosamine + H2O = a UDP-3-O-[(3R)-3-hydroxyacyl]-alpha-D-glucosamine + acetate [RHEA:67816]

Pathway: lipid IV(A) biosynthesis (glycolipid biosynthesis) in Actinophytocola oryzae.
